Butanoate metabolism - Neobacillus nitrireducens OS1-33
KEGG pathway nnr00650
Organism: Neobacillus nitrireducens OS1-33 (Prokaryotes > Bacteria > Bacilli > Caryophanales)
Derived from the reference map by orthology, which does not show that the pathway is active here.
Only part of this genome's gene assignments is listed here.
Class: Metabolism > Carbohydrate metabolism

[Reactions]
  Butanal => Butanoyl-CoA. Butanal + CoA + NAD+ <=> Butanoyl-CoA + NADH + H+ (R01172, EC 1.2.1.10). Catalysed by acetaldehyde dehydrogenase / alcohol dehydrogenase: adhE (RCG22_02340).
